Pathway: Fatty acid biosynthesis - Methylobacterium indicum
KEGG pathway mind00061
Organism: Methylobacterium indicum (Prokaryotes > Bacteria > Alphaproteobacteria > Methylobacterium)
Genes are placed on KEGG's reference pathway by orthology. The organism may not use every step.
Class: Metabolism > Lipid metabolism

Fatty acid biosynthesis, elongation (module M00083, complete in this genome)
1) Acetyl-[acyl-carrier protein] + Malonyl-[acyl-carrier protein] => Acetoacetyl-[acp]. Acetyl-[acyl-carrier protein] + Malonyl-[acyl-carrier protein] <=> Acetoacetyl-[acp] + CO2 + Acyl-carrier protein (R04355, EC 2.3.1.179, 2.3.1.41). Catalysed by 3-oxoacyl-[acyl-carrier-protein] synthase I: fabB (mvi_32140); 3-oxoacyl-[acyl-carrier-protein] synthase II: fabF_2 (mvi_46580), mvi_46590, fabF_1 (mvi_34190).
2) Acetoacetyl-[acp] <=> (3R)-3-Hydroxybutanoyl-[acyl-carrier protein]. (3R)-3-Hydroxybutanoyl-[acyl-carrier protein] + NADP+ <=> Acetoacetyl-[acp] + NADPH + H+ (R04533, EC 1.1.1.100). Catalysed by 3-oxoacyl-[acyl-carrier protein] reductase: mvi_46600, mvi_48920, mvi_59850, mvi_00960, mvi_01240, mvi_07690, fabG_2 (mvi_34210), fabG_3 (mvi_35460).
3) (3R)-3-Hydroxybutanoyl-[acyl-carrier protein] <=> But-2-enoyl-[acyl-carrier protein]. (3R)-3-Hydroxybutanoyl-[acyl-carrier protein] <=> But-2-enoyl-[acyl-carrier protein] + H2O (R04428, EC 4.2.1.59). Catalysed by 3-hydroxyacyl-[acyl-carrier protein] dehydratase / trans-2-decenoyl-[acyl-carrier protein] isomerase: fabA (mvi_32130); 3-hydroxyacyl-[acyl-carrier-protein] dehydratase: mvi_46570, fabZ (mvi_40490).
4) But-2-enoyl-[acyl-carrier protein] <=> Butyryl-[acp]. Butyryl-[acp] + NAD+ <=> But-2-enoyl-[acyl-carrier protein] + NADH + H+ (R04429, EC 1.3.1.9). Catalysed by enoyl-[acyl-carrier protein] reductase I: fabI (mvi_44290), mvi_32150. Alternatively: Butyryl-[acp] + NADP+ <=> But-2-enoyl-[acyl-carrier protein] + NADPH + H+ (R04430, EC 1.3.1.10). Catalysed by enoyl-[acyl-carrier protein] reductase I: fabI, mvi_32150.
5) Butyryl-[acp] + Malonyl-[acyl-carrier protein] => 3-Oxohexanoyl-[acp]. Butyryl-[acp] + Malonyl-[acyl-carrier protein] <=> 3-Oxohexanoyl-[acp] + CO2 + Acyl-carrier protein (R04952, EC 2.3.1.179, 2.3.1.41). Catalysed by 3-oxoacyl-[acyl-carrier-protein] synthase I: fabB; 3-oxoacyl-[acyl-carrier-protein] synthase II: fabF_2, mvi_46590, fabF_1.
6) 3-Oxohexanoyl-[acp] <=> (3R)-3-Hydroxyhexanoyl-[acyl-carrier protein]. (3R)-3-Hydroxyhexanoyl-[acyl-carrier protein] + NADP+ <=> 3-Oxohexanoyl-[acp] + NADPH + H+ (R04953, EC 1.1.1.100). Catalysed by 3-oxoacyl-[acyl-carrier protein] reductase: mvi_46600, mvi_48920, mvi_59850, mvi_00960, mvi_01240, mvi_07690, fabG_2, fabG_3.
7) (3R)-3-Hydroxyhexanoyl-[acyl-carrier protein] <=> trans-Hex-2-enoyl-[acp]. (3R)-3-Hydroxyhexanoyl-[acyl-carrier protein] <=> trans-Hex-2-enoyl-[acp] + H2O (R04954, EC 4.2.1.59). Catalysed by 3-hydroxyacyl-[acyl-carrier protein] dehydratase / trans-2-decenoyl-[acyl-carrier protein] isomerase: fabA; 3-hydroxyacyl-[acyl-carrier-protein] dehydratase: mvi_46570, fabZ.
8) trans-Hex-2-enoyl-[acp] <=> Hexanoyl-[acp]. Hexanoyl-[acp] + NAD+ <=> trans-Hex-2-enoyl-[acp] + NADH + H+ (R04955, EC 1.3.1.9). Catalysed by enoyl-[acyl-carrier protein] reductase I: fabI, mvi_32150. Alternatively: Hexanoyl-[acp] + NADP+ <=> trans-Hex-2-enoyl-[acp] + NADPH + H+ (R04956, EC 1.3.1.10). Catalysed by enoyl-[acyl-carrier protein] reductase I: fabI, mvi_32150.
9) Hexanoyl-[acp] + Malonyl-[acyl-carrier protein] => 3-Oxooctanoyl-[acp]. Hexanoyl-[acp] + Malonyl-[acyl-carrier protein] <=> 3-Oxooctanoyl-[acp] + CO2 + Acyl-carrier protein (R04957, EC 2.3.1.179, 2.3.1.41). Catalysed by 3-oxoacyl-[acyl-carrier-protein] synthase I: fabB; 3-oxoacyl-[acyl-carrier-protein] synthase II: fabF_2, mvi_46590, fabF_1.
10) 3-Oxooctanoyl-[acp] <=> (3R)-3-Hydroxyoctanoyl-[acyl-carrier protein]. (3R)-3-Hydroxyoctanoyl-[acyl-carrier protein] + NADP+ <=> 3-Oxooctanoyl-[acp] + NADPH + H+ (R04536, EC 1.1.1.100). Catalysed by 3-oxoacyl-[acyl-carrier protein] reductase: mvi_46600, mvi_48920, mvi_59850, mvi_00960, mvi_01240, mvi_07690, fabG_2, fabG_3.
11) (3R)-3-Hydroxyoctanoyl-[acyl-carrier protein] <=> trans-Oct-2-enoyl-[acp]. (3R)-3-Hydroxyoctanoyl-[acyl-carrier protein] <=> trans-Oct-2-enoyl-[acp] + H2O (R04537, EC 4.2.1.59). Catalysed by 3-hydroxyacyl-[acyl-carrier protein] dehydratase / trans-2-decenoyl-[acyl-carrier protein] isomerase: fabA; 3-hydroxyacyl-[acyl-carrier-protein] dehydratase: mvi_46570, fabZ.
12) trans-Oct-2-enoyl-[acp] <=> Octanoyl-[acp]. Octanoyl-[acp] + NAD+ <=> trans-Oct-2-enoyl-[acp] + NADH + H+ (R04958, EC 1.3.1.9). Catalysed by enoyl-[acyl-carrier protein] reductase I: fabI, mvi_32150. Alternatively: Octanoyl-[acp] + NADP+ <=> trans-Oct-2-enoyl-[acp] + NADPH + H+ (R04959, EC 1.3.1.10). Catalysed by enoyl-[acyl-carrier protein] reductase I: fabI, mvi_32150.
13) Octanoyl-[acp] + Malonyl-[acyl-carrier protein] => 3-Oxodecanoyl-[acp]. Octanoyl-[acp] + Malonyl-[acyl-carrier protein] <=> 3-Oxodecanoyl-[acp] + CO2 + Acyl-carrier protein (R04960, EC 2.3.1.179, 2.3.1.41). Catalysed by 3-oxoacyl-[acyl-carrier-protein] synthase I: fabB; 3-oxoacyl-[acyl-carrier-protein] synthase II: fabF_2, mvi_46590, fabF_1.
14) 3-Oxodecanoyl-[acp] <=> (3R)-3-Hydroxydecanoyl-[acyl-carrier protein]. (3R)-3-Hydroxydecanoyl-[acyl-carrier protein] + NADP+ <=> 3-Oxodecanoyl-[acp] + NADPH (R04534, EC 1.1.1.100). Catalysed by 3-oxoacyl-[acyl-carrier protein] reductase: mvi_46600, mvi_48920, mvi_59850, mvi_00960, mvi_01240, mvi_07690, fabG_2, fabG_3.
15) (3R)-3-Hydroxydecanoyl-[acyl-carrier protein] <=> trans-Dec-2-enoyl-[acp]. (3R)-3-Hydroxydecanoyl-[acyl-carrier protein] <=> trans-Dec-2-enoyl-[acp] + H2O (R04535, EC 4.2.1.59). Catalysed by 3-hydroxyacyl-[acyl-carrier protein] dehydratase / trans-2-decenoyl-[acyl-carrier protein] isomerase: fabA; 3-hydroxyacyl-[acyl-carrier-protein] dehydratase: mvi_46570, fabZ.
16) trans-Dec-2-enoyl-[acp] <=> Decanoyl-[acp]. Decanoyl-[acp] + NAD+ <=> trans-Dec-2-enoyl-[acp] + NADH + H+ (R04961, EC 1.3.1.9). Catalysed by enoyl-[acyl-carrier protein] reductase I: fabI, mvi_32150. Alternatively: Decanoyl-[acp] + NADP+ <=> trans-Dec-2-enoyl-[acp] + NADPH + H+ (R04962, EC 1.3.1.10). Catalysed by enoyl-[acyl-carrier protein] reductase I: fabI, mvi_32150.
17) Decanoyl-[acp] + Malonyl-[acyl-carrier protein] => 3-Oxododecanoyl-[acp]. Decanoyl-[acp] + Malonyl-[acyl-carrier protein] <=> 3-Oxododecanoyl-[acp] + CO2 + Acyl-carrier protein (R04963, EC 2.3.1.179, 2.3.1.41). Catalysed by 3-oxoacyl-[acyl-carrier-protein] synthase I: fabB; 3-oxoacyl-[acyl-carrier-protein] synthase II: fabF_2, mvi_46590, fabF_1.
18) 3-Oxododecanoyl-[acp] <=> (3R)-3-Hydroxydodecanoyl-[acyl-carrier protein]. (3R)-3-Hydroxydodecanoyl-[acyl-carrier protein] + NADP+ <=> 3-Oxododecanoyl-[acp] + NADPH + H+ (R04964, EC 1.1.1.100). Catalysed by 3-oxoacyl-[acyl-carrier protein] reductase: mvi_46600, mvi_48920, mvi_59850, mvi_00960, mvi_01240, mvi_07690, fabG_2, fabG_3.
19) (3R)-3-Hydroxydodecanoyl-[acyl-carrier protein] <=> trans-Dodec-2-enoyl-[acp]. (3R)-3-Hydroxydodecanoyl-[acyl-carrier protein] <=> trans-Dodec-2-enoyl-[acp] + H2O (R04965, EC 4.2.1.59). Catalysed by 3-hydroxyacyl-[acyl-carrier protein] dehydratase / trans-2-decenoyl-[acyl-carrier protein] isomerase: fabA; 3-hydroxyacyl-[acyl-carrier-protein] dehydratase: mvi_46570, fabZ.
20) trans-Dodec-2-enoyl-[acp] <=> Dodecanoyl-[acyl-carrier protein]. Dodecanoyl-[acyl-carrier protein] + NAD+ <=> trans-Dodec-2-enoyl-[acp] + NADH + H+ (R04724, EC 1.3.1.9). Catalysed by enoyl-[acyl-carrier protein] reductase I: fabI, mvi_32150. Alternatively: Dodecanoyl-[acyl-carrier protein] + NADP+ <=> trans-Dodec-2-enoyl-[acp] + NADPH + H+ (R04725, EC 1.3.1.10). Catalysed by enoyl-[acyl-carrier protein] reductase I: fabI, mvi_32150.
21) Dodecanoyl-[acyl-carrier protein] + Malonyl-[acyl-carrier protein] => 3-Oxotetradecanoyl-[acp]. Dodecanoyl-[acyl-carrier protein] + Malonyl-[acyl-carrier protein] <=> 3-Oxotetradecanoyl-[acp] + CO2 + Acyl-carrier protein (R04726, EC 2.3.1.179, 2.3.1.41). Catalysed by 3-oxoacyl-[acyl-carrier-protein] synthase I: fabB; 3-oxoacyl-[acyl-carrier-protein] synthase II: fabF_2, mvi_46590, fabF_1.
22) 3-Oxotetradecanoyl-[acp] <=> (3R)-3-Hydroxytetradecanoyl-[acyl-carrier protein]. (3R)-3-Hydroxytetradecanoyl-[acyl-carrier protein] + NADP+ <=> 3-Oxotetradecanoyl-[acp] + NADPH + H+ (R04566, EC 1.1.1.100). Catalysed by 3-oxoacyl-[acyl-carrier protein] reductase: mvi_46600, mvi_48920, mvi_59850, mvi_00960, mvi_01240, mvi_07690, fabG_2, fabG_3.
23) (3R)-3-Hydroxytetradecanoyl-[acyl-carrier protein] <=> trans-Tetradec-2-enoyl-[acp]. (3R)-3-Hydroxytetradecanoyl-[acyl-carrier protein] <=> trans-Tetradec-2-enoyl-[acp] + H2O (R04568, EC 4.2.1.59). Catalysed by 3-hydroxyacyl-[acyl-carrier protein] dehydratase / trans-2-decenoyl-[acyl-carrier protein] isomerase: fabA; 3-hydroxyacyl-[acyl-carrier-protein] dehydratase: mvi_46570, fabZ.
24) trans-Tetradec-2-enoyl-[acp] <=> Tetradecanoyl-[acp]. Tetradecanoyl-[acp] + NAD+ <=> trans-Tetradec-2-enoyl-[acp] + NADH + H+ (R04966, EC 1.3.1.9). Catalysed by enoyl-[acyl-carrier protein] reductase I: fabI, mvi_32150. Alternatively: Tetradecanoyl-[acp] + NADP+ <=> trans-Tetradec-2-enoyl-[acp] + NADPH + H+ (R04967, EC 1.3.1.10). Catalysed by enoyl-[acyl-carrier protein] reductase I: fabI, mvi_32150.
25) Tetradecanoyl-[acp] + Malonyl-[acyl-carrier protein] => 3-Oxohexadecanoyl-[acp]. Tetradecanoyl-[acp] + Malonyl-[acyl-carrier protein] <=> 3-Oxohexadecanoyl-[acp] + CO2 + Acyl-carrier protein (R04968, EC 2.3.1.179, 2.3.1.41). Catalysed by 3-oxoacyl-[acyl-carrier-protein] synthase I: fabB; 3-oxoacyl-[acyl-carrier-protein] synthase II: fabF_2, mvi_46590, fabF_1.
26) 3-Oxohexadecanoyl-[acp] <=> (3R)-3-Hydroxypalmitoyl-[acyl-carrier protein]. (3R)-3-Hydroxypalmitoyl-[acyl-carrier protein] + NADP+ <=> 3-Oxohexadecanoyl-[acp] + NADPH + H+ (R04543, EC 1.1.1.100). Catalysed by 3-oxoacyl-[acyl-carrier protein] reductase: mvi_46600, mvi_48920, mvi_59850, mvi_00960, mvi_01240, mvi_07690, fabG_2, fabG_3.
27) (3R)-3-Hydroxypalmitoyl-[acyl-carrier protein] <=> trans-Hexadec-2-enoyl-[acp]. (3R)-3-Hydroxypalmitoyl-[acyl-carrier protein] <=> trans-Hexadec-2-enoyl-[acp] + H2O (R04544, EC 4.2.1.59). Catalysed by 3-hydroxyacyl-[acyl-carrier protein] dehydratase / trans-2-decenoyl-[acyl-carrier protein] isomerase: fabA; 3-hydroxyacyl-[acyl-carrier-protein] dehydratase: mvi_46570, fabZ.
28) trans-Hexadec-2-enoyl-[acp] <=> Hexadecanoyl-[acp]. Hexadecanoyl-[acp] + NAD+ <=> trans-Hexadec-2-enoyl-[acp] + NADH + H+ (R04969, EC 1.3.1.9). Catalysed by enoyl-[acyl-carrier protein] reductase I: fabI, mvi_32150. Alternatively: Hexadecanoyl-[acp] + NADP+ <=> trans-Hexadec-2-enoyl-[acp] + NADPH + H+ (R04970, EC 1.3.1.10). Catalysed by enoyl-[acyl-carrier protein] reductase I: fabI, mvi_32150.

Fatty acid biosynthesis, initiation (module M00082, complete in this genome)
1) Acetyl-CoA <=> Malonyl-CoA. ATP + Acetyl-CoA + HCO3- <=> ADP + Orthophosphate + Malonyl-CoA (R00742, EC 6.4.1.2). Catalysed by acetyl-CoA carboxylase, biotin carboxylase subunit: mvi_56210, mvi_06190; acetyl-CoA carboxylase carboxyl transferase subunit alpha: accA (mvi_07180); acetyl-CoA carboxylase carboxyl transferase subunit beta: accD (mvi_24620); acetyl-CoA carboxylase biotin carboxyl carrier protein: mvi_56200, accB_2 (mvi_06200).
2) Malonyl-CoA => Malonyl-[acyl-carrier protein]. Malonyl-CoA + Acyl-carrier protein <=> CoA + Malonyl-[acyl-carrier protein] (R01626, EC 2.3.1.39). Catalysed by [acyl-carrier-protein] S-malonyltransferase: fabD (mvi_34220).
3) From the substrate of step 1: Acetyl-CoA => Acetyl-[acyl-carrier protein]. Reaction R01624. No gene is listed for this step.
4) Acetyl-[acyl-carrier protein] + Malonyl-[acyl-carrier protein] => Acetoacetyl-[acp]. Reaction R04355 (fabB, fabF_2, mvi_46590, fabF_1), as in step 1 of module M00083.
  Alternative to steps 3-4: Acetyl-CoA + Malonyl-[acyl-carrier protein] => Acetoacetyl-[acp]. Acetyl-CoA + Malonyl-[acyl-carrier protein] <=> Acetoacetyl-[acp] + CoA + CO2 (R10707, EC 2.3.1.180). Catalysed by 3-oxoacyl-[acyl-carrier-protein] synthase III: fabH (mvi_31510).

Further reactions
  Hexadecanoic acid => Palmitoyl-CoA. ATP + Hexadecanoic acid + CoA <=> AMP + Palmitoyl-CoA + Diphosphate (R01280, EC 6.2.1.3). Catalysed by long-chain-fatty-acid---CoA ligase: fadD (mvi_59470), mvi_04500.
  Acyl-[acyl-carrier protein] + Malonyl-[acyl-carrier protein] => 3-Oxoacyl-[acyl-carrier protein]. Acyl-[acyl-carrier protein] + Malonyl-[acyl-carrier protein] <=> 3-Oxoacyl-[acyl-carrier protein] + CO2 + Acyl-carrier protein (R02768, EC 2.3.1.179, 2.3.1.41). Catalysed by 3-oxoacyl-[acyl-carrier-protein] synthase I: fabB; 3-oxoacyl-[acyl-carrier-protein] synthase II: fabF_2, mvi_46590, fabF_1.
  3-Oxoacyl-[acyl-carrier protein] <=> (3R)-3-Hydroxyacyl-[acyl-carrier protein]. (3R)-3-Hydroxyacyl-[acyl-carrier protein] + NADP+ <=> 3-Oxoacyl-[acyl-carrier protein] + NADPH + H+ (R02767, EC 1.1.1.100). Catalysed by 3-oxoacyl-[acyl-carrier protein] reductase: mvi_46600, mvi_48920, mvi_59850, mvi_00960, mvi_01240, mvi_07690, fabG_2, fabG_3.
  (3R)-3-Hydroxyacyl-[acyl-carrier protein] <=> trans-2,3-Dehydroacyl-[acyl-carrier protein]. (3R)-3-Hydroxyacyl-[acyl-carrier protein] <=> trans-2,3-Dehydroacyl-[acyl-carrier protein] + H2O (R10208, EC 4.2.1.59). Catalysed by 3-hydroxyacyl-[acyl-carrier protein] dehydratase / trans-2-decenoyl-[acyl-carrier protein] isomerase: fabA; 3-hydroxyacyl-[acyl-carrier-protein] dehydratase: mvi_46570, fabZ.
  trans-2,3-Dehydroacyl-[acyl-carrier protein] <=> Acyl-[acyl-carrier protein]. Acyl-[acyl-carrier protein] + NAD+ <=> trans-2,3-Dehydroacyl-[acyl-carrier protein] + NADH + H+ (R01403, EC 1.3.1.9). Catalysed by enoyl-[acyl-carrier protein] reductase I: fabI, mvi_32150.
  trans-2,3-Dehydroacyl-[acyl-carrier protein] <=> Acyl-[acyl-carrier protein]. Acyl-[acyl-carrier protein] + NADP+ <=> trans-2,3-Dehydroacyl-[acyl-carrier protein] + NADPH + H+ (R01404, EC 1.3.1.10). Catalysed by enoyl-[acyl-carrier protein] reductase I: fabI, mvi_32150.
  Hexadecanoyl-[acp] + Malonyl-[acyl-carrier protein] => 3-Oxostearoyl-[acp]. Hexadecanoyl-[acp] + Malonyl-[acyl-carrier protein] <=> 3-Oxostearoyl-[acp] + Acyl-carrier protein + CO2 (R07762, EC 2.3.1.179, 2.3.1.41). Catalysed by 3-oxoacyl-[acyl-carrier-protein] synthase I: fabB; 3-oxoacyl-[acyl-carrier-protein] synthase II: fabF_2, mvi_46590, fabF_1.
  3-Oxostearoyl-[acp] <=> (3R)-3-Hydroxyoctadecanoyl-[acyl-carrier protein]. 3-Oxostearoyl-[acp] + NADPH + H+ <=> (3R)-3-Hydroxyoctadecanoyl-[acyl-carrier protein] + NADP+ (R07763, EC 1.1.1.100). Catalysed by 3-oxoacyl-[acyl-carrier protein] reductase: mvi_46600, mvi_48920, mvi_59850, mvi_00960, mvi_01240, mvi_07690, fabG_2, fabG_3.
  (3R)-3-Hydroxyoctadecanoyl-[acyl-carrier protein] <=> (2E)-Octadecenoyl-[acp]. (3R)-3-Hydroxyoctadecanoyl-[acyl-carrier protein] <=> (2E)-Octadecenoyl-[acp] + H2O (R07764, EC 2.3.1.-, 4.2.1.-). Catalysed by 3-hydroxyacyl-[acyl-carrier-protein] dehydratase: mvi_46570, fabZ.
  (2E)-Octadecenoyl-[acp] <=> Octadecanoyl-[acyl-carrier protein]. (2E)-Octadecenoyl-[acp] + NADH + H+ <=> Octadecanoyl-[acyl-carrier protein] + NAD+ (R07765, EC 1.3.1.9). Catalysed by enoyl-[acyl-carrier protein] reductase I: fabI, mvi_32150.
  trans-Dec-2-enoyl-[acp] <=> cis-Dec-3-enoyl-[acp] (R07639, EC 5.3.3.14). Catalysed by 3-hydroxyacyl-[acyl-carrier protein] dehydratase / trans-2-decenoyl-[acyl-carrier protein] isomerase: fabA.
  Long-chain fatty acid => Long-chain acyl-CoA. ATP + Long-chain fatty acid + CoA <=> AMP + Diphosphate + Long-chain acyl-CoA (R00390, EC 6.2.1.3). Catalysed by long-chain-fatty-acid---CoA ligase: fadD, mvi_04500.

Other genes on the map
  mvi_46710: hypothetical protein [K02078]
  acpP_1 (mvi_34200): acyl carrier protein [K02078]

Modules complete in this genome
  beta-Oxidation, acyl-CoA synthesis (M00086)
  Fatty acid biosynthesis, initiation (M00082)
  Fatty acid biosynthesis, elongation (M00083)
